Organism: Hericium alpestre. Proteins placed by automatic annotation (unreviewed entries).

Member: deoxyhypusine monooxygenase (EC 1.14.99.29). Genes: LIA1 (EWM64_g149, A0A4Z0ACJ0)
  [eIF5A protein]-deoxyhypusine + AH2 + O2 = [eIF5A protein]-hypusine + A + H2O [RHEA:14101]

Pathway: eIF5A hypusination (protein modification) in Hericium alpestre.
